Inorganic Ion Transport and Metabolism in Bartonella senegalensis OS02
Subsystem of EMBL GEMs Bartonella senegalensis OS02, a genome-scale metabolic model of Bartonella senegalensis OS02. It holds 21 reactions and 12 genes.
The model file names no subsystems; reactions are grouped by the subsystem or pathway that their identifiers have in BiGG, VMH, KEGG or MetaCyc, so a group may be only a fragment of its pathway.

1. Calcium / sodium antiporter (1:1) (CAt6pp)
   Calcium [cytosol] + Sodium [periplasm] ⇌ Sodium [cytosol] + Calcium [periplasm]

2. Chloride transport out via proton antiport (2:1) (periplasm) (CLt3_2pp)
   H+ [cytosol] + 2 Chloride [periplasm] → 2 Chloride [cytosol] + H+ [periplasm]

3. Copper transport in via permease (no H+) (CU2tpp)
   Cu2+ [periplasm] → Cu2+ [cytosol]

4. Fe-enterobactin transport via ABC system (periplasm) (FEENTERabcpp), EC 3.6.3.34
   ATP [cytosol] + H2O [cytosol] + Fe-enterobactin [periplasm] → ADP [cytosol] + Fe-enterobactin [cytosol] + H+ [cytosol] + Phosphate [cytosol]

5. Fe-enterobactin reduction (Fe(III)-unloading) (FEENTERR1)
   FADH2 + 2 Fe-enterobactin → 2 Enterochelin + FAD + 2 Fe2+ + 2 H+  (cytosol)

6. Iron (Fe+2) transport out via proton antiport (periplasm) (FE2t3pp)
   Fe2+ [cytosol] + H+ [periplasm] → H+ [cytosol] + Fe2+ [periplasm]
   Genes: WP_019221392.1

7. Enterochelin transport (secretion periplasm) (FEENTERtex)
   Enterochelin [periplasm] + H+ [periplasm] → H+ [cytosol] + Enterochelin [extracellular space]
   Genes: WP_034989191.1

8. Magnesium (Mg+2) ABC transporter (ubtake, periplasm) (MG2uabcpp), EC 3.6.3.2
   ATP [cytosol] + H2O [cytosol] + Magnesium [periplasm] → ADP [cytosol] + H+ [cytosol] + Magnesium [cytosol] + Phosphate [cytosol]
   Genes: WP_019220734.1

9. Sodium proton antiporter (H:NA is 2) (periplasm) (NAt3_2pp)
   Sodium [cytosol] + 2 H+ [periplasm] → 2 H+ [cytosol] + Sodium [periplasm]
   Genes: WP_019220600.1

10. Sodium transport out via proton antiport (cytoplasm to periplasm) (NAt3pp)
   Sodium [cytosol] + H+ [periplasm] → H+ [cytosol] + Sodium [periplasm]
   Genes: WP_019222033.1

11. Ammonia reversible transport (periplasm) (NH4tpp)
   Ammonium [periplasm] ⇌ Ammonium [cytosol]
   Genes: none (spontaneous)

12. Nickle (Ni+2) transport out via proton antiport (periplasm) (NI2t3pp)
   Nickel [cytosol] + H+ [periplasm] → H+ [cytosol] + Nickel [periplasm]
   Genes: WP_019221392.1

13. Sulfate transport in via proton symport (periplasm to cytoplasm) (SO4t2pp)
   H+ [periplasm] + Sulfate [periplasm] → H+ [cytosol] + Sulfate [cytosol]

14. Cobalt (Co+2) transport out via proton antiport (periplasm) (COBALT2t3pp)
   Co2+ [cytosol] + H+ [periplasm] → H+ [cytosol] + Co2+ [periplasm]
   Genes: WP_019221392.1

15. Cobalt transport in via permease (no H+) (COBALT2tpp)
   Co2+ [periplasm] → Co2+ [cytosol]

16. Potassium transport in via proton symport (periplasm) (Kt2pp)
   H+ [periplasm] + Potassium [periplasm] → H+ [cytosol] + Potassium [cytosol]
   Genes: WP_019220414.1 or (WP_019220414.1 and WP_019221435.1)

17. Potassium transport out via proton antiport (periplasm) (Kt3pp)
   Potassium [cytosol] + H+ [periplasm] → H+ [cytosol] + Potassium [periplasm]
   Genes: WP_019221574.1 or WP_019222033.1

18. Manganese (Mn+2) transport out via proton antiport (periplasm) (MN2t3pp)
   Mn2+ [cytosol] + H+ [periplasm] → H+ [cytosol] + Mn2+ [periplasm]
   Genes: WP_019221392.1

19. Manganese Mn2 transport via ABC system periplasm (MNabc_1), EC 3.6.3.35
   ATP [cytosol] + H2O [cytosol] + Mn2+ [periplasm] → ADP [cytosol] + H+ [cytosol] + Mn2+ [cytosol] + Phosphate [cytosol]
   Genes: WP_019220855.1 and WP_019220857.1 and WP_019220858.1 and WP_034988655.1

20. Zinc (Zn+2) transport out via proton antiport (periplasm) (ZN2t3pp)
   Zinc [cytosol] + H+ [periplasm] → H+ [cytosol] + Zinc [periplasm]
   Genes: WP_019221392.1

21. Zinc transport in via permease (no H+) (ZN2tpp)
   Zinc [periplasm] → Zinc [cytosol]

Genes: WP_019221392.1, WP_034989191.1, WP_019220414.1, WP_019221435.1, WP_019221574.1, WP_019222033.1, WP_019220734.1, WP_019220855.1, WP_019220857.1, WP_019220858.1, WP_034988655.1, WP_019220600.1